Pantothenate and CoA biosynthesis in Pan paniscus
Subsystem of 9597 (GEMsforTrophicLevels), a genome-scale metabolic model of Pan paniscus. It holds 20 reactions and 15 genes.

reaction | equation | compartment | EC | gene rule | PMID
HMR_4715 | ATP + pantetheine => ADP + H+ + phosphopantetheine | mitochondria | 2.7.1.33, 2.7.1.34 | PANK4 or PANK2 or PANK3 or PANK1 | 13163064, 15105273, 15659606
HMR_4499 | H+ + mitoApo-[ACP] + phosphopantetheine => H2O + mitoACP | mitochondria | 3.1.4.14 | - | 5553404, 5671058
HMR_4734 | ATP + H+ + phosphopantetheine => dephospho-CoA + PPi | mitochondria | 2.7.7.3 | COASY | 11923312, 11994049, 13163064, 15893380
HMR_4058 | ATP + dephospho-CoA => ADP + CoA + H+ | mitochondria | 2.7.1.24 | COASY | 11923312, 11994049, 13163064, 15893380
HMR_4731 | (R)-4-phosphopantothenoyl-cysteine + ADP + H+ <=> ATP + N-pantothenoylcysteine | mitochondria | 2.7.1.33 | PANK4 or PANK2 or PANK3 or PANK1 | 10625688, 13630913, 15105273, 15659606, 16040613
HMR_4733 | (R)-4-phosphopantothenoyl-cysteine + H+ => CO2 + phosphopantetheine | mitochondria | 4.1.1.36 | PPCDC | 11923312, 13630913, 15893380, 4459135, 6061681
HMR_7731 | CoA + H2O => dephospho-CoA + Pi | lysosome | 3.1.3.2 | ACP2 | -
HMR_3871 | ATP + dephospho-CoA => ADP + CoA + H+ | cytosol | 2.7.1.24 | COASY | 11923312, 11994049, 13163064, 15893380
HMR_4498 | [ACP] + H2O => apo-[ACP] + H+ + phosphopantetheine | cytosol | 3.1.4.14 | - | 220505, 5671058
HMR_4500 | apo-[ACP] + CoA => [ACP] + H+ + PAP | cytosol | 2.7.8.- | AASDHPPT | 12815048, 4561013
HMR_4727 | ATP + H+ + phosphopantetheine <=> dephospho-CoA + PPi | cytosol | 2.7.7.3 | COASY | 11923312, 11994049, 13163064, 15893380
HMR_4732 | dephospho-CoA + H2O => AMP + 2 H+ + phosphopantetheine | cytosol | 3.6.1.9 | ENPP3 or ENPP1 | 11579996, 11946484
HMR_8792 | H2O + phosphopantetheine => pantetheine + Pi | cytosol | - | - | -
HMR_4714 | ATP + pantetheine => ADP + H+ + phosphopantetheine | cytosol | 2.7.1.33, 2.7.1.34 | PANK4 or PANK2 or PANK3 or PANK1 | 13163064, 15105273, 15659606
HMR_4717 | H2O + pantetheine <=> cysteamine + pantothenate | cytosol | 3.5.1.92 | VNN2 or VNN1 | 13163064
HMR_4718 | ATP + pantothenate => ADP + D-4-phosphopantothenate + H+ | cytosol | 2.7.1.33 | PANK4 or PANK2 or PANK3 or PANK1 | 10625688, 11923312, 13630913, 15105273, 15659606, 15893380, 16040613, 17242360, 2995137, 2999132, 4337331, 7084227
HMR_4723 | CTP + cysteine + D-4-phosphopantothenate => (R)-4-phosphopantothenoyl-cysteine + CMP + H+ + PPi | cytosol | 6.3.2.5 | PPCS | 11923312, 12906824, 15893380
HMR_4725 | (R)-4-phosphopantothenoyl-cysteine + H+ => CO2 + phosphopantetheine | cytosol | 4.1.1.36 | PPCDC | 11923312, 13630913, 15893380, 4459135, 6061681
HMR_4730 | (R)-4-phosphopantothenoyl-cysteine + ADP + H+ <=> ATP + N-pantothenoylcysteine | cytosol | 2.7.1.33 | PANK4 or PANK2 or PANK3 or PANK1 | 10625688, 13630913, 15105273, 15659606, 16040613
HMR_4716 | H+ + N-pantothenoylcysteine => CO2 + pantetheine | cytosol | 4.1.1.30 | GCDH or SYCE2 | 13163064

Genes: COASY, AASDHPPT, PANK4, PANK2, PANK3, PANK1, GCDH, SYCE2, VNN2, VNN1, PPCS, PPCDC, ENPP3, ENPP1, ACP2